Methylglyoxal degradation in Oreotrochilus melanogaster

Class: Secondary metabolite metabolism. Proteins placed by automatic annotation (unreviewed entries).

Sub-pathway: (R)-lactate from methylglyoxal
Step 1 of 2: lactoylglutathione lyase (EC 4.4.1.5). Genes: Glo1 (OREMEL_R03595, A0A7L3NB64)
  (R)-S-lactoylglutathione = methylglyoxal + glutathione [RHEA:19069]
